MapMan bin: Lipid metabolism > lipid degradation > sphingolipid degradation > ceramidase activities > alkaline ceramidase (TOD1)
Species: Oropetium thomaeum
Database: MapMan bin assignment (PLAZA 5.0)
Identifier: 5.7.5.2.3
Parent bin: Lipid metabolism > lipid degradation > sphingolipid degradation > ceramidase activities

Genes assigned to this bin (1):
- Ot_Chr3_g17914
